Organism: Chondrus crispus
Source: MapMan bin assignment (Mercator4 X4, Ensembl Plants 39)

Genes assigned to this bin (16):
CHC_T00008302001, CHC_T00008350001, CHC_T00008616001, CHC_T00008663001, CHC_T00008672001, CHC_T00008799001, CHC_T00008813001, CHC_T00008886001, CHC_T00009041001, CHC_T00009062001, CHC_T00009131001, CHC_T00009144001, CHC_T00009187001, CHC_T00009499001, CHC_T00010004001, CHC_T00010245001

MapMan bin: Enzyme classification > EC_1 oxidoreductases > EC_1 > 14 oxidoreductase acting on paired donor with incorporation or reduction of molecular oxygen
Identifier: 50.1.13
Parent bin: Enzyme classification > EC_1 oxidoreductases
